CMP-3-deoxy-D-manno-octulosonate biosynthesis in Oxalicibacterium faecigallinarum

Class: Nucleotide-sugar biosynthesis. Proteins placed by automatic annotation (unreviewed entries).

Sub-pathway: CMP-3-deoxy-D-manno-octulosonate from 3-deoxy-D-manno-octulosonate and CTP
Step 1 of 1: 3-deoxy-manno-octulosonate cytidylyltransferase (EC 2.7.7.38). Genes: kdsB (GCM10008066_26270, A0A8J3AZT1)
  3-deoxy-alpha-D-manno-oct-2-ulosonate + CTP = CMP-3-deoxy-beta-D-manno-octulosonate + diphosphate [RHEA:23448]
